Lipid metabolism > sphingolipid biosynthesis > sphingobase hydroxylase (SBH)
Chenopodium quinoa, MapMan bin assignment (PLAZA 5.0)

Identifier: 5.4.4
Parent bin: Lipid metabolism > sphingolipid biosynthesis

Genes assigned to this bin (2):
- AUR62028789
- LOC110712391 (sphinganine C4-monooxygenase 1-like)
